L-arginine biosynthesis in Advenella kashmirensis WT001

Class: Amino-acid biosynthesis. Proteins placed by automatic annotation (unreviewed entries).

Sub-pathway: N(2)-acetyl-L-ornithine from L-glutamate
Step 2 of 4: acetylglutamate kinase (EC 2.7.2.8). Genes: argB (TKWG_03520, I3U8F1)
  N-acetyl-L-glutamate + ATP = N-acetyl-L-glutamyl 5-phosphate + ADP [RHEA:14629]
Step 4 of 4: acetylornithine transaminase (EC 2.6.1.11). Genes: argD (TKWG_02125, I3U7T3)
  N(2)-acetyl-L-ornithine + 2-oxoglutarate = N-acetyl-L-glutamate 5-semialdehyde + L-glutamate [RHEA:18049]

Sub-pathway: carbamoyl phosphate from bicarbonate
Step 1 of 1: carbamoyl-phosphate synthase (glutamine-hydrolyzing) (EC 6.3.5.5). Genes: carA (TKWG_08455, I3UAM1)
  hydrogencarbonate + L-glutamine + 2 ATP + H2O = carbamoyl phosphate + L-glutamate + 2 ADP + phosphate + 2 H(+) [RHEA:18633]
  L-glutamine + H2O = L-glutamate + NH4(+) [RHEA:15889]
Step 1 of 1: carbamoyl-phosphate synthase (glutamine-hydrolyzing) (EC 6.3.5.5); carbamoyl-phosphate synthase (ammonia) (EC 6.3.4.16). Genes: carB (TKWG_08460, I3UAM2)
  hydrogencarbonate + L-glutamine + 2 ATP + H2O = carbamoyl phosphate + L-glutamate + 2 ADP + phosphate + 2 H(+) [RHEA:18633]
  hydrogencarbonate + NH4(+) + 2 ATP = carbamoyl phosphate + 2 ADP + phosphate + 2 H(+) [RHEA:18029]

Sub-pathway: L-arginine from L-ornithine and carbamoyl phosphate
Step 1 of 3: ornithine carbamoyltransferase (EC 2.1.3.3). Genes: TKWG_15095 (I3UDF5)
  carbamoyl phosphate + L-ornithine = L-citrulline + phosphate + H(+) [RHEA:19513]
Step 2 of 3: argininosuccinate synthase (EC 6.3.4.5). Genes: argG (TKWG_15100, I3UDF6)
  L-citrulline + L-aspartate + ATP = 2-(N(omega)-L-arginino)succinate + AMP + diphosphate + H(+) [RHEA:10932]
Step 3 of 3: argininosuccinate lyase (EC 4.3.2.1). Genes: TKWG_14105 (I3UD11)
  2-(N(omega)-L-arginino)succinate = fumarate + L-arginine [RHEA:24020]
